AMP biosynthesis via de novo pathway in Acinetobacter beijerinckii CIP 110307

Class: Purine metabolism. Proteins placed by automatic annotation (unreviewed entries).

Sub-pathway: AMP from IMP
Step 1 of 2: adenylosuccinate synthase (EC 6.3.4.4). Genes: purA (F933_02908, N9FF79)
  IMP + L-aspartate + GTP = N(6)-(1,2-dicarboxyethyl)-AMP + GDP + phosphate + 2 H(+) [RHEA:15753]
Step 2 of 2: adenylosuccinate lyase (EC 4.3.2.2). Genes: F933_00453 (N9FSY2)
  (2S)-2-[5-amino-1-(5-phospho-beta-D-ribosyl)imidazole-4-carboxamido]succinate = 5-amino-1-(5-phospho-beta-D-ribosyl)imidazole-4-carboxamide + fumarate [RHEA:23920]
  N(6)-(1,2-dicarboxyethyl)-AMP = fumarate + AMP [RHEA:16853]
